DUMP biosynthesis in Vandammella animalimorsus

Class: Pyrimidine metabolism. Proteins placed by automatic annotation (unreviewed entries).

Sub-pathway: dUMP from dCTP (dUTP route)
Step 1 of 2: dCTP deaminase (EC 3.5.4.13). Genes: dcd (CK625_11370, A0A2A2AZD1)
  dCTP + H2O + H(+) = dUTP + NH4(+) [RHEA:22680]
Step 2 of 2: dUTP diphosphatase (EC 3.6.1.23). Genes: dut (CK625_10305, A0A2A2AFX1)
  dUTP + H2O = dUMP + diphosphate + H(+) [RHEA:10248]
